UDP-N-acetyl-alpha-D-glucosamine biosynthesis in Microbacterium marinum

Class: Nucleotide-sugar biosynthesis. Proteins placed by automatic annotation (unreviewed entries).

Sub-pathway: UDP-N-acetyl-alpha-D-glucosamine from N-acetyl-alpha-D-glucosamine 1-phosphate
Step 1 of 1: UDP-N-acetylglucosamine diphosphorylase (EC 2.7.7.23); glucosamine-1-phosphate N-acetyltransferase (EC 2.3.1.157). Genes: glmU (BKA24_001450, A0A7W7FHU8)
  N-acetyl-alpha-D-glucosamine 1-phosphate + UTP + H(+) = UDP-N-acetyl-alpha-D-glucosamine + diphosphate [RHEA:13509]
  alpha-D-glucosamine 1-phosphate + acetyl-CoA = N-acetyl-alpha-D-glucosamine 1-phosphate + CoA + H(+) [RHEA:13725]
